EMBL GEMs Pseudoxanthobacter soli DSM 19599: PHAs Metabolism
Organism: Pseudoxanthobacter soli DSM 19599
16 reactions and 2 genes.
The model file names no subsystems; reactions are grouped by the subsystem or pathway that their identifiers have in BiGG, VMH, KEGG or MetaCyc, so a group may be only a fragment of its pathway.

1. 3 Hydroxyacyl ACPCoA Transacylase (3HAACOAT60)
   (R)-3-Hydroxyhexanoyl-[acyl-carrier protein] + CoA <-> Acyl carrier protein + (R)-Hydroxyhexanoyl-CoA  (cytosol)

2. PHAPC60
   (R)-Hydroxyhexanoyl-CoA + Medium-chain length Polyhydroxyalkanoate growing. -> CoA + C6:0-Medium-chain length Polyhydroxyalkanoate  (cytosol)
   Genes: WP_073625837.1

3. DPHAPC60
   CoA + C6:0-Medium-chain length Polyhydroxyalkanoate -> (R)-Hydroxyhexanoyl-CoA + Medium-chain length Polyhydroxyalkanoate growing.  (cytosol)

4. 3R  3 Hydroxyacyl CoANADP oxidoreductase (RHACOAR60), EC 1.1.1.36
   3-Oxohexanoyl-CoA + H+ + NADPH <-> NADP+ + (R)-Hydroxyhexanoyl-CoA  (cytosol)
   Genes: WP_073629379.1

5. PHAPC100
   (R)-Hydroxydecanoyl-CoA + Medium-chain length Polyhydroxyalkanoate growing. -> CoA + C10:0-Medium-chain length Polyhydroxyalkanoate.  (cytosol)
   Genes: WP_073625837.1

6. DPHAPC100
   CoA + C10:0-Medium-chain length Polyhydroxyalkanoate. -> (R)-Hydroxydecanoyl-CoA + Medium-chain length Polyhydroxyalkanoate growing.  (cytosol)

7. PHAPC120
   (R)-3-Hydroxydodecanoyl-CoA + Medium-chain length Polyhydroxyalkanoate growing. -> CoA + C12:0-Medium-chain length Polyhydroxyalkanoate.  (cytosol)
   Genes: WP_073625837.1

8. DPHAPC120
   CoA + C12:0-Medium-chain length Polyhydroxyalkanoate. -> (R)-3-Hydroxydodecanoyl-CoA + Medium-chain length Polyhydroxyalkanoate growing.  (cytosol)

9. PHAPC121
   (R)-Hydroxydodecanoyl-5-en-CoA + Medium-chain length Polyhydroxyalkanoate growing. -> CoA + C12:1-Medium-chain length Polyhydroxyalkanoate.  (cytosol)
   Genes: WP_073625837.1

10. DPHAPC121
   CoA + C12:1-Medium-chain length Polyhydroxyalkanoate. -> (R)-Hydroxydodecanoyl-5-en-CoA + Medium-chain length Polyhydroxyalkanoate growing.  (cytosol)

11. PHAPC140
   (R)-3-hydroxytetradecanoyl-coa + Medium-chain length Polyhydroxyalkanoate growing. -> CoA + C14:0-Medium-chain length Polyhydroxyalkanoate.  (cytosol)
   Genes: WP_073625837.1

12. DPHAPC140
   CoA + C14:0-Medium-chain length Polyhydroxyalkanoate. -> (R)-3-hydroxytetradecanoyl-coa + Medium-chain length Polyhydroxyalkanoate growing.  (cytosol)

13. PHAPC141
   (R)-3-hydroxy-cis-myristol-7-eoyl-CoA + Medium-chain length Polyhydroxyalkanoate growing. -> CoA + C14:1-Medium-chain length Polyhydroxyalkanoate.  (cytosol)
   Genes: WP_073625837.1

14. DPHAPC141
   CoA + C14:1-Medium-chain length Polyhydroxyalkanoate. -> (R)-3-hydroxy-cis-myristol-7-eoyl-CoA + Medium-chain length Polyhydroxyalkanoate growing.  (cytosol)

15. PHAPC80
   (R)-Hydroxyoctanoyl-CoA + Medium-chain length Polyhydroxyalkanoate growing. -> CoA + C8:0-Medium-chain length Polyhydroxyalkanoate.  (cytosol)
   Genes: WP_073625837.1

16. DPHAPC80
   CoA + C8:0-Medium-chain length Polyhydroxyalkanoate. -> (R)-Hydroxyoctanoyl-CoA + Medium-chain length Polyhydroxyalkanoate growing.  (cytosol)